D-alanine biosynthesis in Deinococcus cavernae

Class: Amino-acid biosynthesis. Proteins placed by automatic annotation (unreviewed entries).

Sub-pathway: D-alanine from L-alanine
Step 1 of 1: alanine racemase (EC 5.1.1.1). Genes: alr (D3875_06605, A0A418VBP4)
  L-alanine = D-alanine [RHEA:20249]
